Organism: Pseudobacillus wudalianchiensis. Proteins placed by automatic annotation (unreviewed entries).

Other members. Genes: A8F95_05080 (A0A1B9AXW5)

Pathway: butanoate metabolism (lipid metabolism) in Pseudobacillus wudalianchiensis.
